Glycerol degradation via glycerol kinase pathway in Glossina morsitans morsitans

Class: Polyol metabolism. Proteins placed by automatic annotation (unreviewed entries).

Sub-pathway: sn-glycerol 3-phosphate from glycerol
Step 1 of 1: glycerol kinase (EC 2.7.1.30). Genes: D3TPG1, GMOY009934 (A0A1B0G9E7)
  glycerol + ATP = sn-glycerol 3-phosphate + ADP + H(+) [RHEA:21644]

Not placed at a step:
Other members. Genes: D3TMQ6, GMOY000837 (A0A1B0FBD4), GMOY004845 (A0A1B0FLU3), GMOY000836 (A0A1B0FYZ5), GMOY007922 (A0A1B0G3M3), GMOY010633 (A0A1B0GBF1), GMOY010657 (A0A1B0GBH5)
